Organism: Aneurinibacillus aneurinilyticus ATCC 12856. Proteins placed by automatic annotation (unreviewed entries).

Sub-pathway: L-leucine from 3-methyl-2-oxobutanoate
Step 1 of 4: 2-isopropylmalate synthase (EC 2.3.3.13). Genes: leuA (HMPREF0083_02315, U1YBX2), leuA (HMPREF0083_00734, U1YK57)
  3-methyl-2-oxobutanoate + acetyl-CoA + H2O = (2S)-2-isopropylmalate + CoA + H(+) [RHEA:21524]
Step 2 of 4: 3-isopropylmalate dehydratase (EC 4.2.1.33). Genes: leuD (HMPREF0083_05837, U1WRZ1), leuC (HMPREF0083_05836, U1XYD8)
  (2R,3S)-3-isopropylmalate = (2S)-2-isopropylmalate [RHEA:32287]
Step 3 of 4: 3-isopropylmalate dehydrogenase (EC 1.1.1.85). Genes: leuB (HMPREF0083_02314, U1YFM7)
  (2R,3S)-3-isopropylmalate + NAD(+) = 4-methyl-2-oxopentanoate + CO2 + NADH [RHEA:32271]
Step 4 of 4: branched-chain-amino-acid transaminase (EC 2.6.1.42). Genes: HMPREF0083_00445 (U1XA80)
  L-leucine + 2-oxoglutarate = 4-methyl-2-oxopentanoate + L-glutamate [RHEA:18321]
  L-valine + 2-oxoglutarate = 3-methyl-2-oxobutanoate + L-glutamate [RHEA:24813]
  L-isoleucine + 2-oxoglutarate = (S)-3-methyl-2-oxopentanoate + L-glutamate [RHEA:24801]
Step 4 of 4: branched-chain-amino-acid transaminase (EC 2.6.1.42). Genes: HMPREF0083_05504 (U1Y151)
  L-isoleucine + 2-oxoglutarate = (S)-3-methyl-2-oxopentanoate + L-glutamate [RHEA:24801]
  L-valine + 2-oxoglutarate = 3-methyl-2-oxobutanoate + L-glutamate [RHEA:24813]
  L-leucine + 2-oxoglutarate = 4-methyl-2-oxopentanoate + L-glutamate [RHEA:18321]

Pathway: L-leucine biosynthesis (amino-acid biosynthesis) in Aneurinibacillus aneurinilyticus ATCC 12856.
